N-acetylmuramate degradation in Flagellimonas maritima

Class: Amino-sugar metabolism. Proteins placed by automatic annotation (unreviewed entries).

Member: N-acetylmuramic acid 6-phosphate etherase (EC 4.2.1.126). Genes: murQ (HME9304_00280, A0A2Z4LN74)
  N-acetyl-D-muramate 6-phosphate + H2O = N-acetyl-D-glucosamine 6-phosphate + (R)-lactate [RHEA:26410]
